Pathway: Ascorbate and aldarate metabolism - Arthrobacter agilis
KEGG pathway aagi00053
Organism: Arthrobacter agilis (Prokaryotes > Bacteria > Actinomycetota > Arthrobacter)
Derived from the reference map by orthology, which does not show that the pathway is active here.
Only part of this genome's gene assignments is listed here.
Class: Metabolism > Carbohydrate metabolism

Reactions:
* UDP-glucose => UDP-glucuronate. UDP-glucose + H2O + 2 NAD+ <=> UDP-glucuronate + 2 NADH + 2 H+ (R00286, EC 1.1.1.22). Catalysed by UDPglucose 6-dehydrogenase: tuaD_1 (NCTC2676_1_00801), tuaD_2 (NCTC2676_1_01522).
* L-Ribulose 5-phosphate <=> D-Xylulose 5-phosphate (R05850, EC 5.1.3.4). Catalysed by L-ribulose-5-phosphate 4-epimerase: ulaF (NCTC2676_1_00299).
* D-Glucuronolactone <=> D-Glucarate. D-Glucuronolactone + NAD+ + 2 H2O <=> D-Glucarate + NADH + H+ (R02957, EC 1.2.1.3). Catalysed by aldehyde dehydrogenase (NAD+): calB (NCTC2676_1_00077).
* 2,5-Dioxopentanoate <=> 2-Oxoglutarate. 2,5-Dioxopentanoate + NADP+ + H2O <=> 2-Oxoglutarate + NADPH + H+ (R00264, EC 1.2.1.3). Catalysed by aldehyde dehydrogenase (NAD+): calB.
